Mycobactin biosynthesis in Corynebacterium tuscaniense

Class: Siderophore biosynthesis. Proteins placed by automatic annotation (unreviewed entries).

Other members. Genes: CJ203_08880 (A0A2N6T3H3)
